Chorismate biosynthesis in Actinophytocola algeriensis

Class: Metabolic intermediate biosynthesis. Proteins placed by automatic annotation (unreviewed entries).

Sub-pathway: chorismate from D-erythrose 4-phosphate and phosphoenolpyruvate
Step 1 of 7: 3-deoxy-7-phosphoheptulonate synthase (EC 2.5.1.54). Genes: FHR82_006917 (A0A7W7QC17), FHR82_001026 (A0A7W7VC92)
  D-erythrose 4-phosphate + phosphoenolpyruvate + H2O = 7-phospho-2-dehydro-3-deoxy-D-arabino-heptonate + phosphate [RHEA:14717]
Step 2 of 7: 3-dehydroquinate synthase (EC 4.2.3.4). Genes: aroB (FHR82_005251, A0A7W7VG63)
  7-phospho-2-dehydro-3-deoxy-D-arabino-heptonate = 3-dehydroquinate + phosphate [RHEA:21968]
Step 3 of 7: 3-dehydroquinate dehydratase (EC 4.2.1.10). Genes: aroQ (FHR82_005254, A0A7W7VG45)
  3-dehydroquinate = 3-dehydroshikimate + H2O [RHEA:21096]
Step 5 of 7: shikimate kinase (EC 2.7.1.71). Genes: aroK (FHR82_005249, A0A7W7Q9B9)
  shikimate + ATP = 3-phosphoshikimate + ADP + H(+) [RHEA:13121]
Step 6 of 7: 3-phosphoshikimate 1-carboxyvinyltransferase (EC 2.5.1.19). Genes: aroA (FHR82_000178, A0A7W7PZA8)
  3-phosphoshikimate + phosphoenolpyruvate = 5-O-(1-carboxyvinyl)-3-phosphoshikimate + phosphate [RHEA:21256]
Step 7 of 7: chorismate synthase (EC 4.2.3.5). Genes: aroC (FHR82_005248, A0A7W7Q8I3)
  5-O-(1-carboxyvinyl)-3-phosphoshikimate = chorismate + phosphate [RHEA:21020]
